Organism: Panicum hallii
Source: MapMan bin assignment (PLAZA 5.0)

Component (1):
Pahal.5G495900

Topoisomerase component (1):
Pahal.2G320400

MapMan bin: Chromatin organisation > post-translational histone modification > histone arginine methylation > TDRD3-TOP3B methyl-arginine reader complex
Identifier: 12.3.4.3
Parent bin: Chromatin organisation > post-translational histone modification > histone arginine methylation
Child terms with annotated genes: Chromatin organisation > post-translational histone modification > histone arginine methylation > TDRD3-TOP3B methyl-arginine reader complex > reader component TDRD3 (1); Chromatin organisation > post-translational histone modification > histone arginine methylation > TDRD3-TOP3B methyl-arginine reader complex > topoisomerase component TOP3b (1)
